# EFNB2
Organism: Bos taurus

Receptors in cell-cell communication lists:
- EPHA3: listed by ConnectomeDB2025; inferred from the human pair; PMID 8559144
- EPHA4: listed by ConnectomeDB2025; inferred from the human pair; PMID 12761826, 22568954
- EPHA6: listed by ConnectomeDB2025; inferred from the human pair; PMID 10648835
- EPHB1: listed by ConnectomeDB2025; inferred from the human pair; PMID 15777695, 22568954, 8559144
- EPHB2: listed by ConnectomeDB2025; inferred from the human pair; PMID 11780069, 18713744, 22568954
- EPHB3: listed by ConnectomeDB2025; inferred from the human pair; PMID 22568954
- EPHB4: listed by ConnectomeDB2025; inferred from the human pair; PMID 12051776, 16357318, 22568954, 24348920, 7534404, 9718367
- EPHB6: listed by ConnectomeDB2025; inferred from the human pair; PMID 10648835, 22568954
- GRM1: listed by ConnectomeDB2025; inferred from the human pair; PMID 15745950
- GRM5: listed by ConnectomeDB2025; inferred from the human pair; PMID 15745950